ternatin C5 biosynthesis

Organism: Daucus carota subsp. Sativus
Source: CarrotCyc enzyme list, placed on PMN pathways by enzyme name (computationally predicted pathway/genome database)

Identifier: PWY-5295
Pathway class: Anthocyanin Biosynthesis
Linked pathways: delphinidin-3-O-β-D-glucoside -> anthocyanin biosynthesis (delphinidin 3-O-glucoside)
Expected taxonomic range: Magnoliopsida
Expected taxonomic range: Magnoliopsida
References: PMID 8991946, 12482461, 9834153, 14568080, 8588867, 16887235, 12481098, 12857844

Summary (from the reference record of this pathway):
General background: Ternatins are a group of 15 polyacetylated delphinidin glucosides that confer blue color to the petals of butterfly pea (Clitoria ternatea). The general structure of ternatins consists of malonylated delphinidin 3,3',5'-triglucosides having 3',5'-side chains with alternating D-glucose and p-coumaric acid units of varying lengths [PMID 8991946] [PMID 12482461]. Ternatins are categorized into three major groups, the A, B and D series that are characterized by either two D-glucose attached to the 3' and 5' position of the B-ring (A-series), a D-glucose and an acylated (p-coumaric acid) glucose chain (B-series) or two acylated glucose units (D-series) affixed to this position [PMID 9834153]. The variation of flower color depends on the chemical composition of the involved anthocyanins. Blue flower color changes to red-purple flowers in the Labiatae (compare shisonin biosynthesis, salvianin biosynthesis) when the backbone structure (peonidin to pelargonidin) and the length of acylated glucoside chains change. Similar to this blue flower color of butterfly-pea changes to other hues, such as mauve and white because of the lack of ternatins that contain acylated glucose units and an overall decreased content of anthocyanins [PMID 14568080]. There is some confusion in the literature with regard to the general compound name since ternatin is also commonly used to refer to a flavone (ternatin) that has been isolated from Egletes viscosa of the sunflower family [PMID 8588867] in contrast to the same named anthocyanidin compound (this pathway) isolated from species of the bean family. Ternatins are usually very stable in aqueous solutions. Because of this stability the flower pigment is traditionally utilized in Southeast Asia as food colorant [PMID 9834153] [PMID 8991946]. About the pathway: The simplest ternatin is ternatin C5 (this pathway) that is the starting point for the formation of the most complex ternatin, i.e. ternatin A1 and its intermediates. Ternatin A1 is formed through a series of acylation (four steps) and glucosylation (four steps) starting with the acylation with p-coumaric acid of ternatin C5 [PMID 9834153]. However, the actual sequence and corresponding enzymes of this pathway remain to be characterized. It has been proposed that the biosynthesis of ternatin C5 may occur by acylation with malonic acid of preternatin C5. Preternatins are triglucosylated delphinidins bearing no alphatic or aromatic acyl groups [PMID 9834153]. However, it could be shown that the malonation of delphinidin 3-O-glucoside catalyzed by the anthocyanidin 3-O-glucoside-6''-O-malonyltransferase (3MAT) precedes the 3' and 5'-O-glucosylation of the B-ring [PMID 16887235]. Other 3MAT's isolated from species of the Compositae [PMID 12481098] have been shown to have high affinities for delphinidin 3-O-glucoside although their malonylated products are not found in this species. The characteristic glucosylation pattern of ternatins, the 3,3',5'-triglucosylated delphinidin is formed by the catalytic activity of 3' and 5'-position specific glucosyltransferases thought to be involved in the early biosynthetic pathway of ternatins following the 6''-O-malonysation of the delphinidin 3-O-glucoside. A 3'-O-specific glucosyltransferase has also been isolated from Gentiana [PMID 12857844] involved in the formation of gentiodelphin that differs from ternatin e.g. by attached caffeic acid units instead of p-coumaric acid units.

Reaction steps:
1. delphinidin-3-O-β-D-glucoside + malonyl-CoA => delphinidin 3-O-(6''-O-malonyl)-β-glucoside + coenzyme A (EC 2.3.1.171; RXN-8206)
   enzyme: delphinidin 3-O-glucoside 6\"-O-malonyltransferase, encoded by DCAR_009713, DCAR_021217
2. UDP-α-D-glucose + delphinidin 3-O-(6''-O-malonyl)-β-glucoside => delphinidin-3-O-(6''-O-malonyl)-β-glucoside-3'-O-β-glucoside + UDP + H+ (EC 2.4.1.249; RXN-8208)
   no enzyme is linked to this step in the database
3. UDP-α-D-glucose + delphinidin-3-O-(6''-O-malonyl)-β-glucoside-3'-O-β-glucoside => ternatin C5 + UDP + H+ (EC 2.4.1.249; RXN-8209)
   no enzyme is linked to this step in the database

Genes (2): DCAR_009713, DCAR_021217
